# Base excision repair - Candidatus Nitrospira allomarina
KEGG pathway nall03410
Organism: Candidatus Nitrospira allomarina (Prokaryotes > Bacteria > Nitrospirota > Nitrospira)
Derived from the reference map by orthology, which does not show that the pathway is active here.
Class: Genetic Information Processing > Replication and repair

Base excision repair (BER) is the predominant DNA damage repair pathway for the processing of small base lesions, derived from oxidation and alkylation damages. BER is normally defined as DNA repair initiated by lesion-specific DNA glycosylases and completed by either of the two sub-pathways: short-patch BER where only one nucleotide is replaced and long-patch BER where 2-13 nucleotides are replaced. Each sub-pathway of BER relies on the formation of protein complexes that assemble at the site of the DNA lesion and facilitate repair in a coordinated fashion. This process of complex formation appears to provide an increase in specificity and efficiency to the BER pathway, thereby facilitating the maintenance of genome integrity by preventing the accumulation of highly toxic repair intermediates.

Genes:
* nth (PP769_08020): endonuclease III [K10773; EC 3.2.2.-, 4.2.99.18]
* PP769_13570: A/G-specific adenine glycosylase [K03575; EC 3.2.2.31]
* PP769_02050: DNA-3-methyladenine glycosylase [K03652; EC 3.2.2.21]
* PP769_01085: hypothetical protein [K10563; EC 3.2.2.23, 4.2.99.18]
* PP769_16890: mismatch-specific DNA-glycosylase [K03649; EC 3.2.2.28]
* PP769_01680: uracil-DNA glycosylase [K21929; EC 3.2.2.27]
* PP769_02810: TIGR03915 family putative DNA repair protein [K21929; EC 3.2.2.27]
* PP769_18240: uracil-DNA glycosylase [K21929; EC 3.2.2.27]
* xth (PP769_03425): exodeoxyribonuclease III [K01142; EC 3.1.11.2]
* xth (PP769_05910): exodeoxyribonuclease III [K01142; EC 3.1.11.2]
* polA (PP769_03415): DNA polymerase I [K02335; EC 2.7.7.7]
* ligA (PP769_14410): NAD-dependent DNA ligase LigA [K01972; EC 6.5.1.2]
